Organism: Rheinheimera riviphila. Proteins placed by automatic annotation (unreviewed entries).

Member: UDP-glucose--hexose-1-phosphate uridylyltransferase (EC 2.7.7.12). Genes: EOE67_02270 (A0A437R5P2)
  alpha-D-galactose 1-phosphate + UDP-alpha-D-glucose = alpha-D-glucose 1-phosphate + UDP-alpha-D-galactose [RHEA:13989]
Member: UDP-glucose 4-epimerase (EC 5.1.3.2). Genes: galE (EOE67_02850, A0A437R3A7)
  UDP-alpha-D-glucose = UDP-alpha-D-galactose [RHEA:22168]

Pathway: galactose metabolism (carbohydrate metabolism) in Rheinheimera riviphila.
